Coenzyme metabolism > iron-sulfur cluster assembly machinery > mitochondrial ISC system > assembly phase > frataxin
Acer truncatum, MapMan bin assignment (PLAZA 5.0)

Identifier: 7.11.2.1.3
Parent bin: Coenzyme metabolism > iron-sulfur cluster assembly machinery > mitochondrial ISC system > assembly phase

Genes assigned to this bin (1):
- Atru.chr6.3097
